Organism: Gallus gallus

Inferred computationally, by protein orthology, from the curated human pathway; names of forms and residue numbers follow that pathway's proteins.

Steps in order:

Step 1: The primase component of DNA polymerase:primase synthesizes a 6-10 nucleotide RNA primer at the origin
Reaction: DNA polymerase alpha:primase:DNA polymerase alpha:origin complex + NTP(4-) => DNA polymerase epsilon + RNA primer:origin duplex:DNA polymerase alpha:primase complex
Takes place in: nucleoplasm
Catalysed by: DNA polymerase alpha:primase:DNA polymerase alpha:origin complex, DNA-directed RNA polymerase activity (active unit: DNA polymerase alpha:primase) (EC 2.7.7.6)
Where:
  DNA polymerase alpha:primase:DNA polymerase alpha:origin complex = complex of DNA polymerase alpha:primase, DNA polymerase epsilon:origin complex
  DNA polymerase alpha:primase = complex of PRIM1:PRIM2, POLA2, POLA1
  PRIM1:PRIM2 = complex of PRIM1, PRIM2
  DNA polymerase epsilon:origin complex = complex of DNA polymerase epsilon, origin of replication
  DNA polymerase epsilon = complex of POLE4, POLE2, POLE3, POLE
  NTP(4-) = nucleoside 5'-triphoshate(4-)
  RNA primer:origin duplex:DNA polymerase alpha:primase complex = complex of DNA polymerase alpha:primase, origin of replication, RNA primer
PMID: 6693436
Follows, from another pathway: DNA polymerase alpha:primase binds at the origin
Followed by: step 2

Step 2: The polymerase component of DNA polymerase alpha:primase synthesizes a 20-nucleotide primer at the origin
Reaction: dGTP + dCTP + TTP + dATP + RNA primer:origin duplex:DNA polymerase alpha:primase complex => RNA primer-DNA primer:origin duplex
Takes place in: nucleoplasm
Catalysed by: DNA polymerase alpha:primase, DNA-directed DNA polymerase activity (EC 2.7.7.7)
Where:
  TTP = dTTP(4-)
  RNA primer-DNA primer:origin duplex = complex of RNA primer:origin duplex:DNA polymerase alpha:primase complex, DNA primer
PMID: 6094569
Leads on, in another pathway, to: RFC binding displaces Pol Alpha; Detection of damage during initiation of DNA synthesis in S-phase

Genes (8): POLA1, POLA2, POLE, POLE2, POLE3, POLE4, PRIM1, PRIM2

These steps make up the pathway: DNA replication initiation
Reactome R-GGA-68952; GO: DNA replication initiation (GO:0006270)

Parent pathway: Synthesis of DNA

PMID: 11395402, 6693436